(R)-mevalonate biosynthesis in Ustilago trichophora

Class: Metabolic intermediate biosynthesis. Proteins placed by automatic annotation (unreviewed entries).

Sub-pathway: (R)-mevalonate from acetyl-CoA
Step 3 of 3: hydroxymethylglutaryl-CoA reductase (NADPH) (EC 1.1.1.34). Genes: UTRI_03812_B (A0A5C3DZJ3), UTRI_03812 (A0A5C3E1E6)
  (R)-mevalonate + 2 NADP(+) + CoA = (3S)-3-hydroxy-3-methylglutaryl-CoA + 2 NADPH + 2 H(+) [RHEA:15989]
